Aromatic amino acid biosynthesis in Paucilactobacillus oligofermentans DSM 15707

Genome GCF_900015005.1 (Bacilli); 2 of 23 orthologous groups present.

- AroD, 3-dehydroquinate dehydratase (COG0710; EC 4.2.1.10): LACOL_RS01405 (WP_057889963.1, 252 aa)
  3-dehydroquinate = 3-dehydroshikimate + H2O
- TrpF, Phosphoribosylanthranilate isomerase (COG0135; EC 5.3.1.24): LACOL_RS05200 (WP_057890476.1, 230 aa)
  N-(5-phospho-beta-D-ribosyl)anthranilate = 1-(2-carboxyphenylamino)-1-deoxy-D-ribulose 5-phosphate
Not found in this genome: AroGA (COG2876), AroG1 (COG0722), AroG2 (COG3200), AroB (COG0337), AroQ (COG0757), AroE (COG0169), AroK (COG0703), AroK2 (COG1685), AroA (COG0128), AroC (COG0082), PheA (COG1605), AroH (COG4401), PheA2 (COG0077), TyrA (COG0287), TrpE (COG0147), PabA (COG0512), TrpD (COG0547), TrpC (COG0134), TrpA (COG0159), TrpB (COG0133), TrpB2 (COG1350)
